spermidine biosynthesis I

Organism: Helianthus annuus
Source: SunflowerCyc enzyme list, placed on PMN pathways by enzyme name (computationally predicted pathway/genome database)

Reactions in order:
1. S-adenosyl-L-methionine + H+ => S-adenosyl 3-(methylsulfanyl)propylamine + CO2 (EC 4.1.1.50; SAMDECARB-RXN)
   enzyme: S-adenosylmethionine decarboxylase, encoded by HanXRQChr07g0192661, HanXRQChr12g0365201, HanXRQChr14g0448031, HanXRQChr15g0472831, HanXRQChr08g0226471, HanXRQChr08g0214651
2. putrescine + S-adenosyl 3-(methylsulfanyl)propylamine => H+ + spermidine + S-methyl-5'-thioadenosine (EC 2.5.1.16; SPERMIDINESYN-RXN)
   enzyme: spermidine synthase, encoded by HanXRQChr12g0371451, HanXRQChr12g0383441, HanXRQChr14g0456911, HanXRQChr17g0570251, HanXRQChr08g0208841

Genes (11): HanXRQChr07g0192661, HanXRQChr12g0365201, HanXRQChr14g0448031, HanXRQChr15g0472831, HanXRQChr08g0226471, HanXRQChr08g0214651, HanXRQChr12g0371451, HanXRQChr12g0383441, HanXRQChr14g0456911, HanXRQChr17g0570251, HanXRQChr08g0208841

Identifier: BSUBPOLYAMSYN-PWY
Synonyms: arginine degradation to spermidine; spermidine biosynthesis
Pathway class: Spermidine Biosynthesis
Part of: L-methionine salvage cycle I (bacteria and plants); superpathway of polyamine biosynthesis II; superpathway of polyamine biosynthesis
Linked pathways: putrescine -> putrescine biosynthesis I -> putrescine biosynthesis III; S-adenosyl-L-methionine -> S-adenosyl-L-methionine biosynthesis
Evidence in the reference record: experimental

Summary (from the reference record of this pathway):
General Information: The polyamines (the most common of which are putrescine, spermidine and spermine) are a group of positively charged organic polycations that are involved in many biological processes, including binding to nucleic acids, stabilizing membranes, and stimulating several enzymes. In plants, polyamines have been involved in senescence and morphogenesis [PMID 11537482]. Their specific molecular functions in vivo are however not yet fully understood. putrescine and spermidine are found in all life forms, and spermine is found mostly in eukaryotes. spermidine is formed by the addition of a propylamine moiety to putrescine, catalyzed by an aminopropyltransferase termed spermidine synthase. The propylamine group is transferred from S-adenosyl 3-(methylthio)propylamine, which is produced by the action of the pyruvoyl-containing enzyme adenosylmethionine decarboxylase. The other product of the aminopropyltransferase reaction is S-methyl-5'-thioadenosine (MTA), which is recycled back to L-methionine.
